# Biosynthesis of various plant secondary metabolites - Gloeobacter violaceus
KEGG pathway gvi00999
Organism: Gloeobacter violaceus (Prokaryotes > Bacteria > Cyanobacteriota > Gloeobacter)
Genes are placed on KEGG's reference pathway by orthology. The organism may not use every step.
Class: Metabolism > Biosynthesis of other secondary metabolites

## Reactions
  L-Methionine => S-Adenosyl-L-methionine. Orthophosphate + Diphosphate + S-Adenosyl-L-methionine <=> ATP + L-Methionine + H2O (R00177, EC 2.5.1.6). Catalysed by S-adenosylmethionine synthetase: gll2577.
  cis-beta-D-Glucosyl-2-hydroxycinnamate => cis-2-Hydroxycinnamate. cis-beta-D-Glucosyl-2-hydroxycinnamate + H2O <=> cis-2-Hydroxycinnamate + D-Glucose (R04998, EC 3.2.1.21). Catalysed by beta-glucosidase: ORF_ID:gll0417 (gll0417).
